NAD biosynthesis from 2-amino-3-carboxymuconate semialdehyde in Undaria pinnatifida
Subsystem of phaeogem Undaria pinnatifida, a genome-scale metabolic model of Undaria pinnatifida. It holds 4 reactions and 9 genes.

1. rxn02989
   2-amino-3-carboxymuconate-6-semialdehyde → quinolinate + H2O + H+  (cytosol)

2. Nicotinate-nucleotide:pyrophosphate phosphoribosyltransferase
   5-phospho-α-D-ribose 1-diphosphate + quinolinate + 2 H+ → β-nicotinate D-ribonucleotide + diphosphate + CO2  (cytosol)
   Genes: (UNPIN0038CG0320) or (UNPIN0761CG0120 and UNPIN0761CG0110 and UNPIN1887CG0010) or (UNPIN0761CG0120) or (UNPIN0180CG0410)

3. ATP:nicotinamide-nucleotide adenylyltransferase
   β-nicotinate D-ribonucleotide + ATP + H+ → nicotinate adenine dinucleotide + diphosphate  (cytosol)
   Genes: (UNPIN0175CG0090) or (UNPIN0912CG0020) or (UNPIN0639CG0120)

4. Deamido-NAD+:L-glutamine amido-ligase (AMP-forming)
   ATP + nicotinate adenine dinucleotide + L-glutamine + H2O → H+ + L-glutamate + AMP + diphosphate + NAD+  (cytosol)
   Genes: UNPIN0002CG0460